Polypeptide chain elongation in Fusarium euwallaceae

Class: Protein biosynthesis. Proteins placed by automatic annotation (unreviewed entries).

Member. Genes: BHE90_008430 (A0A430LN08)
  ATP + H2O = ADP + phosphate + H(+) [RHEA:13065]
Other members. Genes: MEF1 (BHE90_012667, A0A430LB05)
